Organism: Micromonospora parathelypteridis. Proteins placed by automatic annotation (unreviewed entries).

Sub-pathway: L-kynurenine from L-tryptophan
Step 1 of 2: tryptophan 2,3-dioxygenase (EC 1.13.11.11). Genes: kynA (HNR20_001589, A0A840VSY2)
  L-tryptophan + O2 = N-formyl-L-kynurenine [RHEA:24536]

Pathway: L-tryptophan degradation via kynurenine pathway (amino-acid degradation) in Micromonospora parathelypteridis.
